Organism: Mus musculus (translated from human by orthology)
Modification: phosphorylation

Substrates and sites (the sources may list a subunit or partner of the modifying enzyme):
Etv5: Ser367 [PhosphoSite]

Enzyme: Mast4
Protein name: Microtubule-associated serine/threonine-protein kinase 4